A KEGG organism pathway
Organism: Lactococcus formosensis (Prokaryotes > Bacteria > Bacilli > Lactococcus)
Genes are placed on KEGG's reference pathway by orthology. The organism may not use every step.
Only part of this genome's gene assignments is listed here.

[Reactions]
D-Fructose 6-phosphate <=> D-Mannose 6-phosphate. D-Mannose 6-phosphate <=> D-Fructose 6-phosphate (R00772, EC 5.3.1.8). Catalysed by mannose-6-phosphate isomerase: manA (LMK00_07775).
D-Fructose 6-phosphate => D-Fructose 1,6-bisphosphate. ATP + D-Fructose 6-phosphate <=> ADP + D-Fructose 1,6-bisphosphate (R00756, EC 2.7.1.11). Catalysed by 6-phosphofructokinase 1: pfkA (LMK00_03300).
D-Fructose 1,6-bisphosphate => D-Fructose 6-phosphate. D-Fructose 1,6-bisphosphate + H2O <=> D-Fructose 6-phosphate + Orthophosphate (R00762, EC 3.1.3.11). Catalysed by fructose-1,6-bisphosphatase III: LMK00_08510.
D-Fructose 1,6-bisphosphate <=> D-Glyceraldehyde 3-phosphate. D-Fructose 1,6-bisphosphate <=> Glycerone phosphate + D-Glyceraldehyde 3-phosphate (R01068, EC 4.1.2.13). Catalysed by fructose-bisphosphate aldolase, class II: LMK00_09685.
D-Glyceraldehyde 3-phosphate <=> Glycerone phosphate (R01015, EC 5.3.1.1). Catalysed by triosephosphate isomerase (TIM): tpiA (LMK00_03495).
D-Fructose 1-phosphate <=> Glycerone phosphate + D-Glyceraldehyde (R02568, EC 4.1.2.13). Catalysed by fructose-bisphosphate aldolase, class II: LMK00_09685.
D-Fructose 1-phosphate => D-Fructose 1,6-bisphosphate. ATP + D-Fructose 1-phosphate <=> ADP + D-Fructose 1,6-bisphosphate (R13203, EC 2.7.1.56). Catalysed by 1-phosphofructokinase: pfkB (LMK00_02140).
D-Fructose => D-Fructose 1-phosphate. Protein N(pi)-phospho-L-histidine + D-Fructose <=> Protein histidine + D-Fructose 1-phosphate (R03232, EC 2.7.1.202). Catalysed by fructose PTS system EIIA component: LMK00_04855; fructose PTS system EIIBC or EIIC component: LMK00_02145, LMK00_04850.
D-Mannose => D-Mannose 6-phosphate. Protein N(pi)-phospho-L-histidine + D-Mannose <=> Protein histidine + D-Mannose 6-phosphate (R02630, EC 2.7.1.191). Catalysed by mannose PTS system EIIAB component: LMK00_02430, LMK00_08200, LMK00_10310; mannose PTS system EIID component: LMK00_10315.
L-Rhamnose <=> L-Rhamnulose (R02437, EC 5.3.1.14). Catalysed by L-rhamnose isomerase: rhaA (LMK00_08115).
L-Rhamnulose => L-Rhamnulose 1-phosphate. ATP + L-Rhamnulose <=> ADP + L-Rhamnulose 1-phosphate (R03014, EC 2.7.1.5). Catalysed by rhamnulokinase: rhaB (LMK00_08120).
L-Rhamnulose 1-phosphate => (S)-Lactaldehyde + Glycerone phosphate. L-Rhamnulose 1-phosphate <=> Glycerone phosphate + (S)-Lactaldehyde (R02263, EC 4.1.2.19). Catalysed by rhamnulose-1-phosphate aldolase: rhaD (LMK00_08110).
D-Mannitol 1-phosphate <=> D-Fructose 6-phosphate. D-Mannitol 1-phosphate + NAD+ <=> D-Fructose 6-phosphate + NADH + H+ (R00758, EC 1.1.1.17). Catalysed by mannitol-1-phosphate 5-dehydrogenase: LMK00_05135.
Mannitol => D-Mannitol 1-phosphate. Protein N(pi)-phospho-L-histidine + Mannitol <=> Protein histidine + D-Mannitol 1-phosphate (R02704, EC 2.7.1.197). Catalysed by mannitol PTS system EIIA component: LMK00_05130; mannitol PTS system EIICBA or EIICB component: LMK00_05120.

Name of this pathway: Fructose and mannose metabolism - Lactococcus formosensis
KEGG pathway lfo00051
Class: Metabolism > Carbohydrate metabolism
